A KEGG organism pathway
Organism: Enhydra lutris kenyoni (northern sea otter) (Eukaryotes > Animals > Mammals > Carnivora)
Genes are placed on KEGG's reference pathway by orthology. The organism may not use every step.

Interactions and regulation (reference wiring, genes placed by orthology)
  111144566 [TLR3] activates 111161725 [TRIF].
  111161725 [TRIF] activates 111148495 [TRAF3].
  111148495 [TRAF3] activates the complex of 111142106 [TBK1] + 111151174 [IKBKE].
  The complex of 111142106 [TBK1] + 111151174 [IKBKE] activates 111150049 [IRF7] and 111160645 [IRF3] by phosphorylation.
  111150049 [IRF7] indirectly activates 111150049 [IRF7] and the complex of 111150049 [IRF7] + 111160645 [IRF3].
  111150049 [IRF7] induces expression of 111140482 [IFNA] group (111140482 [IFNA], 111159856 [IFNA], 111159858 [IFNA], 111159859 [IFNA], 111159861 [IFNA], 111159862 [IFNA], 111156578 [IFNA], 111156593 [IFNA], 111156594 [IFNA], 111156604 [IFNA], 111140592 [IFNA], 111156606 [IFNA], 111156609 [IFNA], 111140329 [IFNA], 111140335 [IFNA], 111140336 [IFNA]).
  The complex of 111150049 [IRF7] + 111160645 [IRF3] activates EP300/CREBBP.
  EP300/CREBBP induces expression of 111156577 [IFNB].
  111160645 [IRF3] indirectly activates 111160645 [IRF3].
  111160645 [IRF3] activates EP300/CREBBP.
  111156577 [IFNB] group (111156577 [IFNB], 111140482 [IFNA], 111159856 [IFNA], 111159858 [IFNA], 111159859 [IFNA], 111159861 [IFNA], 111159862 [IFNA], 111156578 [IFNA], 111156593 [IFNA], 111156594 [IFNA], 111156604 [IFNA], 111140592 [IFNA], 111156606 [IFNA], 111156609 [IFNA], 111140329 [IFNA], 111140335 [IFNA], 111140336 [IFNA]) activates 111155707 [IFNAR1]/111155645 [IFNAR2].
  111155707 [IFNAR1]/111155645 [IFNAR2] activates 111142881 [JAK1] and 111162402 [TYK2].
  111142881 [JAK1] activates the complex of 111160141 [STAT2] + 111144592 [STAT1].
  The complex of 111160141 [STAT2] + 111144592 [STAT1] binds 111140721 [IRF9].
  111140721 [IRF9] induces expression of 111150049 [IRF7] and 111158436 [EIF2AK2].
  111162402 [TYK2] activates the complex of 111160141 [STAT2] + 111144592 [STAT1].
  111144883 [TNFRSF6] activates 111149616 [FADD].
  111149616 [FADD] activates 111141026 [CASP8].
  111141026 [CASP8] activates 111159768 [BID].
  111159768 [BID] activates 111160657 [BAX] and 111152355 [BAK].
  111152355 [BAK] indirectly activates 111147305 [CYC]/111142635 [CYC]/111141900 [CYC].
  111147305 [CYC]/111142635 [CYC]/111141900 [CYC] indirectly activates 111160657 [BAX].
  111147305 [CYC]/111142635 [CYC]/111141900 [CYC] activates 111154673 [CASP9].
  111154673 [CASP9] activates 111144607 [CASP3].
  111152267 [P38] group (111152267 [P38], 111157625 [P38], 111157628 [P38], 111152183 [P38]) binds 111158041 [MAP2K6] and MAPKAPK2.
  MAPKAPK2 inhibits ZFP36 by phosphorylation.
  ZFP36 indirectly activates 111147365 [IL6] and 111141239 [CSF2].
  111158041 [MAP2K6] binds MAPKAPK2.
  111152267 [P38] group activates MAPKAPK2 by phosphorylation.
  111159748 [TNFRSF1A] activates 111152832 [TRADD].
  111152832 [TRADD] activates 111145476 [TRAF2]/111146100 [TRAF2].
  111145476 [TRAF2]/111146100 [TRAF2] activates CHUK/IKBKG/111144397 [IKBKB].
  CHUK/IKBKG/111144397 [IKBKB] activates 111140276 [NFKBIA] by phosphorylation.
  111153611 [NFKB1]/111149956 [RELA] dissociates from 111140276 [NFKBIA].
  The complex of 111162436 [ATG14L] + 111142649 [PIK3C3] + 111150658 [BECN]/111151520 [BECN] activates MAP1LC3C/MAP1LC3B/MAP1LC3A.
  111147729 [ATG3] activates MAP1LC3C/MAP1LC3B/MAP1LC3A.
  111161133 [TP53] induces expression of 111147618 [CDKN1A].
  111147618 [CDKN1A] inhibits 111160230 [CDK4]/111147246 [CDK6].
  111160230 [CDK4]/111147246 [CDK6] activates 111146911 [RB1] by phosphorylation.
  111146911 [RB1] dissociates from 111141556 [transcription factor E2F1]/111154729 [transcription factor E2F2]/111138625 [transcription factor E2F3].
  GNB5 group (GNB5, GNG14, 111154601 [GNB1], 111145586 [GNB2], 111159773 [GNB3], 111148588 [GNB4], 111159618 [GNG2], 111149566 [GNG3], 111160502 [GNG4], 111143000 [GNG5], 111161718 [GNG7], 111160835 [GNG8], 111145828 [GNG10], 111147333 [GNG11], 111142967 [GNG12], 111156207 [GNG13], 111147281 [GNGT1], 111151818 [GNGT2]) activates 111155215 [PIK3CG]/111161090 [PIK3R5_6]/111161150 [PIK3R5_6] and 111140316 [HRAS]/111159984 [KRAS]/111143238 [NRAS].
  111140316 [HRAS]/111159984 [KRAS]/111143238 [NRAS] activates 111144322 [RAF1].
  111144322 [RAF1] activates 111153158 [MAP2K1]/111161815 [MAP2K2] by phosphorylation.
  111153158 [MAP2K1]/111161815 [MAP2K2] activates 111162236 [ERK]/111142759 [ERK] by phosphorylation.
  111162236 [ERK]/111142759 [ERK] activates HIF1A and FOS/JUN by phosphorylation.
  HIF1A induces expression of VEGFA, 111148819 [CXCL1_2_3]/111149266 [CXCL1_2_3] and 111156005 [FGF2].
  FOS/JUN induces expression of 111157534 [PDGFB], VEGFA, 111144573 [ANGPT2], 111148819 [CXCL1_2_3]/111149266 [CXCL1_2_3] and 111156005 [FGF2].
  111155215 [PIK3CG]/111161090 [PIK3R5_6]/111161150 [PIK3R5_6] indirectly activates 111141372 [PREX1].
  111141372 [PREX1] activates 111145636 [RAC1].
  111145636 [RAC1] indirectly activates 111144860 [JNK]/111158897 [JNK]/111154016 [JNK].
  111144860 [JNK]/111158897 [JNK]/111154016 [JNK] activates 111153611 [NFKB1]/111149956 [RELA].
  111153611 [NFKB1]/111149956 [RELA] induces expression of 111147365 [IL6], 111149115 [IL8], 111148819 [CXCL1_2_3]/111149266 [CXCL1_2_3] and 111156005 [FGF2].
  111153538 [SYK] activates 111140316 [HRAS]/111159984 [KRAS]/111143238 [NRAS], 111155003 [PIK3CA_B_D] group (111155003 [PIK3CA_B_D], 111147545 [PIK3CA_B_D], 111154641 [PIK3CA_B_D], 111143470 [PIK3R1_2_3], 111155224 [PIK3R1_2_3], 111143790 [PIK3R1_2_3]) and 111152978 [PLCG2].
  111155003 [PIK3CA_B_D] group activates Phosphatidylinositol-3,4,5-trisphosphate.
  Phosphatidylinositol-3,4,5-trisphosphate activates 111161374 [AKT]/111148765 [AKT]/111150885 [AKT].
  111161374 [AKT]/111148765 [AKT]/111150885 [AKT] indirectly activates 111154883 [MTOR].
  111161374 [AKT]/111148765 [AKT]/111150885 [AKT] activates CHUK/IKBKG/111144397 [IKBKB] by phosphorylation.
  111140276 [NFKBIA] dissociates from 111153611 [NFKB1]/111149956 [RELA].
  111152978 [PLCG2] activates D-myo-Inositol 1,4,5-trisphosphate and Diacylglycerol.
  D-myo-Inositol 1,4,5-trisphosphate activates ITPR1/ITPR2/ITPR3.
  ITPR1/ITPR2/ITPR3 activates Calcium cation.
  Calcium cation activates 111158594 [CALM] group (111158594 [CALM], 111158606 [CALM], 111154855 [CALM], 111160633 [CALM], 111155835 [CALM], 111148494 [CALM], 111153268 [CALM]).
  111158594 [CALM] group binds PPP3CA group (PPP3CA, 111144797 [PPP3C], 111154144 [PPP3C], 111148007 [PPP3R], 111146053 [PPP3R]).
  PPP3CA group activates NFATC1 group (NFATC1, NFATC2, NFATC3, NFATC4) by dephosphorylation.
  NFATC1 group induces expression of 111155692 [RCAN1], 111148819 [CXCL1_2_3]/111149266 [CXCL1_2_3] and 111156005 [FGF2].
  111141423 [PLCG1] activates D-myo-Inositol 1,4,5-trisphosphate and Diacylglycerol.
  111161210 [MAP2K4]/111161723 [MAP2K7] activates 111144860 [JNK]/111158897 [JNK]/111154016 [JNK].
  111144860 [JNK]/111158897 [JNK]/111154016 [JNK] activates FOS/JUN by phosphorylation.
  IL6ST activates 111153517 [JAK2].
  111153517 [JAK2] activates 111151241 [STAT3].
  111149921 [GSK3B] inhibits 111159001 [CTNNB1] by phosphorylation.
  111159001 [CTNNB1] activates 111141244 [TCF7] group (111141244 [TCF7], 111148131 [TCF7L1], 111145217 [TCF7L2], 111154120 [LEF1]).
  111141244 [TCF7] group induces expression of JUN, 111147575 [CREB1], 111149458 [CCND1] and 111146783 [MYC].

Genes
  111161841: complement C3 [K03990]
  111144566: toll-like receptor 3 [K05401]
  111161725: toll-like receptor adapter molecule 1 [K05842]
  111148495: TNF receptor-associated factor 3 [K03174]
  111151174: inhibitor of nuclear factor kappa-B kinase subunit epsilon isoform X1 [K07211; EC 2.7.11.10]
  111142106: serine/threonine-protein kinase TBK1 isoform X1 [K05410; EC 2.7.11.10]
  111150049: interferon regulatory factor 7 [K09447]
  111140482: interferon alpha-1/2-like [K05414]
  111159856: interferon alpha-1/2-like [K05414]
  111159858: interferon alpha-1/2-like [K05414]
  111159859: interferon alpha-1/2-like [K05414]
  111159861: interferon alpha-1/2-like [K05414]
  111159862: interferon alpha-1/2-like [K05414]
  111156578: interferon alpha-2-like [K05414]
  111156593: interferon alpha-1/2-like [K05414]
  111156594: interferon alpha-1/2-like [K05414]
  111156604: interferon alpha-like [K05414]
  111140592: interferon alpha-1/2-like [K05414]
  111156606: interferon alpha-1/2-like [K05414]
  111156609: interferon alpha-1/2-like [K05414]
  111140329: interferon alpha-1/2-like [K05414]
  111140335: interferon alpha-1/2-like [K05414]
  111140336: interferon alpha-1/2-like [K05414]
  111160645: interferon regulatory factor 3 [K05411]
  EP300 (111157665): histone acetyltransferase p300 [K04498; EC 2.3.1.48]
  CREBBP (111156131): LOW QUALITY PROTEIN: CREB-binding protein [K04498; EC 2.3.1.48]
  111156577: interferon beta [K05415]
  111155707: interferon receptor 1 [K05130]
  111155645: interferon receptor 2 [K05131]
  111142881: tyrosine-protein kinase JAK1 [K11217; EC 2.7.10.2]
  111162402: non-receptor tyrosine-protein kinase TYK2 isoform X1 [K11219; EC 2.7.10.2]
  111144592: signal transducer and activator of transcription 1 [K11220]
  111160141: signal transducer and activator of transcription 2 [K11221]
  111140721: interferon regulatory factor 9 [K04693]
  111158436: interferon-induced, double-stranded RNA-activated protein kinase [K16195; EC 2.7.11.1]
  111152267: mitogen-activated protein kinase 13 [K04441; EC 2.7.11.24]
  111157625: mitogen-activated protein kinase 11 isoform X1 [K04441; EC 2.7.11.24]
  111157628: mitogen-activated protein kinase 12 isoform X1 [K04441; EC 2.7.11.24]
  111152183: mitogen-activated protein kinase 14 isoform X1 [K04441; EC 2.7.11.24]
  MAPKAPK2 (111151153): MAP kinase-activated protein kinase 2 [K04443; EC 2.7.11.1]
  111158041: dual specificity mitogen-activated protein kinase kinase 6 isoform X1 [K04433; EC 2.7.12.2]
  ZFP36 (111161492): mRNA decay activator protein ZFP36 [K15308]
  111147365: interleukin-6 isoform X1 [K05405]
  111141239: granulocyte-macrophage colony-stimulating factor [K05427]
  111144227: C-C chemokine receptor type 3 [K04178]
  111143981: C-C chemokine receptor type 5 [K04180]
  111143875: C-C chemokine receptor type 1 [K04176]
  111159151: C-C chemokine receptor type 4 [K04179]
  111159160: C-C chemokine receptor type 8 [K04183]
  111144883: tumor necrosis factor receptor superfamily member 6 [K04390]
  111149616: FAS-associated death domain protein [K02373]
  111141026: caspase-8 isoform X1 [K04398; EC 3.4.22.61]
  111159768: BH3 interacting domain death agonist [K04726]
  111160657: apoptosis regulator BAX isoform X1 [K02159]
  111152355: bcl-2 homologous antagonist\/killer [K14021]
  111147305: cytochrome c [K08738]
  111142635: cytochrome c [K08738]
  111141900: cytochrome c [K08738]
  111154673: caspase-9 isoform X1 [K04399; EC 3.4.22.62]
  111144607: caspase-3 [K02187; EC 3.4.22.56]
  111159748: tumor necrosis factor receptor superfamily member 1A [K03158]
  111152832: tumor necrosis factor receptor type 1-associated DEATH domain protein [K03171]
  111145476: TNF receptor-associated factor 2-like [K03173; EC 2.3.2.27]
  111146100: TNF receptor-associated factor 2 isoform X1 [K03173; EC 2.3.2.27]
  CHUK (111144921): inhibitor of nuclear factor kappa-B kinase subunit alpha isoform X1 [K04467; EC 2.7.11.10]
  111144397: inhibitor of nuclear factor kappa-B kinase subunit beta isoform X1 [K07209; EC 2.7.11.10]
  IKBKG (111139191): NF-kappa-B essential modulator [K07210]
  111140276: NF-kappa-B inhibitor alpha [K04734]
  111153611: nuclear factor NF-kappa-B p105 subunit [K02580]
  111149956: transcription factor p65 [K04735]
  111161133: cellular tumor antigen p53 [K04451]
  111147618: cyclin-dependent kinase inhibitor 1A [K06625]
  111160230: cyclin-dependent kinase 4 [K02089; EC 2.7.11.22]
  111147246: cyclin-dependent kinase 6 [K02091; EC 2.7.11.22]
  111146911: retinoblastoma-associated protein [K06618]
  111141556: transcription factor E2F1 [K17454]
  111154729: transcription factor E2F2 [K09389]
  111138625: transcription factor E2F3 [K06620]
  111152501: HLA class I histocompatibility antigen, alpha chain G-like isoform X1 [K06751]
  111139664: LOW QUALITY PROTEIN: H-2 class I histocompatibility antigen, Q8 alpha chain-like [K06751]
  111152201: LOW QUALITY PROTEIN: DLA class I histocompatibility antigen, A9/A9 alpha chain-like [K06751]
  111152203: DLA class I histocompatibility antigen, A9/A9 alpha chain-like [K06751]
  111152204: DLA class I histocompatibility antigen, A9/A9 alpha chain-like isoform X1 [K06751]
  111152405: LOW QUALITY PROTEIN: HLA class I histocompatibility antigen, A-36 alpha chain [K06751]
  IFNGR1 (111147686): interferon gamma receptor 1 [K05132]
  111162530: intercellular adhesion molecule 1 [K06490]
  111155017: T-lymphocyte activation antigen CD86 isoform X1 [K05413]
  111142117: C-type lectin domain family 2 member B [K10071]
  111154816: ubiquitin-large subunit ribosomal protein L40e [K02927]
  111148280: ubiquitin-large subunit ribosomal protein L40e [K02927]
  UBA52 (111143805): ubiquitin-large subunit ribosomal protein L40e [K02927]
  111141316: ubiquitin-large subunit ribosomal protein L40e [K02927]
  RPS27A (111148109): ubiquitin-40S ribosomal protein S27a [K02977]
  111139471: LOW QUALITY PROTEIN: polyubiquitin-B [K08770]
  111150658: beclin [K08334]
  111151520: beclin [K08334]
  111162436: beclin 1-associated autophagy-related key regulator [K17889]
  111142649: phosphatidylinositol 3-kinase catalytic subunit type 3 isoform X1 [K00914; EC 2.7.1.137]
  111147729: ubiquitin-like-conjugating enzyme ATG3 isoform X1 [K08343]
  MAP1LC3C (111150637): microtubule-associated proteins 1A/1B light chain 3C [K10435]
  MAP1LC3B (111152982): microtubule-associated proteins 1A/1B light chain 3B [K10435]
  MAP1LC3A (111141551): microtubule-associated proteins 1A/1B light chain 3A [K10435]
  111154601: guanine nucleotide-binding protein G(I)/G(S)/G(T) subunit beta-1 [K04536]
  111145586: guanine nucleotide-binding protein G(I)/G(S)/G(T) subunit beta-2 isoform X1 [K04537]
  111159773: guanine nucleotide-binding protein G(I)/G(S)/G(T) subunit beta-3 [K07825]
  111148588: guanine nucleotide-binding protein subunit beta-4 [K04538]
  GNB5 (111140421): guanine nucleotide-binding protein subunit beta-5 [K04539]
  111159618: guanine nucleotide-binding protein G(I)/G(S)/G(O) subunit gamma-2 isoform X1 [K07826]
  111149566: guanine nucleotide-binding protein G(I)/G(S)/G(O) subunit gamma-3 [K04540]
  111160502: guanine nucleotide-binding protein G(I)/G(S)/G(O) subunit gamma-4 [K04541]
  111143000: guanine nucleotide-binding protein G(I)/G(S)/G(O) subunit gamma-5 [K04542]
  111161718: guanine nucleotide-binding protein G(I)/G(S)/G(O) subunit gamma-7 [K04543]
  111160835: guanine nucleotide-binding protein G(I)/G(S)/G(O) subunit gamma-8 [K04544]
  111145828: guanine nucleotide-binding protein G(I)/G(S)/G(O) subunit gamma-10 [K04545]
  111147333: guanine nucleotide-binding protein G(I)/G(S)/G(O) subunit gamma-11 [K04546]
  GNG14 (111162432): uncharacterized LOC105372280 homolog [K04347]
  111142967: guanine nucleotide-binding protein G(I)/G(S)/G(O) subunit gamma-12 [K04347]
  111156207: guanine nucleotide-binding protein G(I)/G(S)/G(O) subunit gamma-13 [K04547]
  111147281: guanine nucleotide-binding protein G(T) subunit gamma-T1 [K04548]
  111151818: guanine nucleotide-binding protein G(I)/G(S)/G(O) subunit gamma-T2 [K04549]
  111140316: GTPase HRas isoform X1 [K02833]
  111159984: GTPase KRas isoform X1 [K07827]
  111143238: GTPase NRas [K07828]
  111144322: RAF proto-oncogene serine/threonine-protein kinase isoform X1 [K04366; EC 2.7.11.1]
  111153158: dual specificity mitogen-activated protein kinase kinase 1 [K04368; EC 2.7.12.2]
  111161815: dual specificity mitogen-activated protein kinase kinase 2 [K04369; EC 2.7.12.2]
  111162236: LOW QUALITY PROTEIN: mitogen-activated protein kinase 3 [K04371; EC 2.7.11.24]
  111142759: mitogen-activated protein kinase 1 [K04371; EC 2.7.11.24]
  HIF1A (111159390): hypoxia-inducible factor 1-alpha isoform X1 [K08268]
  JUN (111143174): transcription factor AP-1 [K04448]
  FOS (111148602): proto-oncogene protein c-fos [K04379]
  111155215: phosphatidylinositol 4,5-bisphosphate 3-kinase catalytic subunit gamma isoform [K21289; EC 2.7.1.153]
  111161090: phosphoinositide 3-kinase regulatory subunit 6 [K21290]
  111161150: phosphoinositide 3-kinase regulatory subunit 5 [K21290]
  111155003: LOW QUALITY PROTEIN: phosphatidylinositol 4,5-bisphosphate 3-kinase catalytic subunit beta isoform [K00922; EC 2.7.1.153]
  111147545: phosphatidylinositol 4,5-bisphosphate 3-kinase catalytic subunit alpha isoform [K00922; EC 2.7.1.153]
  111154641: phosphatidylinositol 4,5-bisphosphate 3-kinase catalytic subunit delta isoform isoform X1 [K00922; EC 2.7.1.153]
  111143470: phosphoinositide-3-kinase regulatory subunit alpha/beta/delta [K02649]
  111155224: phosphoinositide-3-kinase regulatory subunit alpha/beta/delta [K02649]
  111143790: phosphoinositide-3-kinase regulatory subunit alpha/beta/delta [K02649]
  111161374: RAC-beta serine/threonine-protein kinase [K04456; EC 2.7.11.1]
  111148765: RAC-alpha serine/threonine-protein kinase isoform X1 [K04456; EC 2.7.11.1]
  111150885: RAC-gamma serine/threonine-protein kinase isoform X1 [K04456; EC 2.7.11.1]
  111154883: serine/threonine-protein kinase mTOR [K07203; EC 2.7.11.1]
  111141372: phosphatidylinositol 3,4,5-trisphosphate-dependent Rac exchanger 1 protein isoform X1 [K12365]
  111145636: ras-related C3 botulinum toxin substrate 1 isoform X1 [K04392]
  111144860: mitogen-activated protein kinase 8 [K04440; EC 2.7.11.24]
  111158897: mitogen-activated protein kinase 9 isoform X1 [K04440; EC 2.7.11.24]
  111154016: mitogen-activated protein kinase 10 isoform X1 [K04440; EC 2.7.11.24]
  111151522: cell surface glycoprotein CD200 receptor 1-like [K21668]
  111146350: cell surface glycoprotein CD200 receptor 2-like [K21668]
  111150514: cell surface glycoprotein CD200 receptor 1-like [K21668]
  111153538: tyrosine-protein kinase SYK isoform X1 [K05855; EC 2.7.10.2]
  111141563: proto-oncogene tyrosine-protein kinase Src [K05704; EC 2.7.10.2]
  111141509: tyrosine-protein kinase HCK isoform X1 [K08893; EC 2.7.10.2]
  111155370: tyrosine-protein kinase Lyn isoform X1 [K05854; EC 2.7.10.2]
  111161210: dual specificity mitogen-activated protein kinase kinase 4 isoform X1 [K04430; EC 2.7.12.2]
  111161723: dual specificity mitogen-activated protein kinase kinase 7 isoform X1 [K04431; EC 2.7.12.2]
  111152978: 1-phosphatidylinositol 4,5-bisphosphate phosphodiesterase gamma-2 isoform X1 [K05859; EC 3.1.4.11]
  111141423: 1-phosphatidylinositol 4,5-bisphosphate phosphodiesterase gamma-1 isoform X1 [K01116; EC 3.1.4.11]
  ITPR1 (111144005): inositol 1,4,5-triphosphate receptor type 1 [K04958]
  ITPR2 (111159979): inositol 1,4,5-triphosphate receptor type 2 [K04959]
  ITPR3 (111152507): inositol 1,4,5-triphosphate receptor type 3 [K04960]
  111158594: calmodulin-like [K02183]
  111158606: calmodulin-like protein 3 [K02183]
  111154855: calmodulin-like protein 6 [K02183]
  111160633: calmodulin-3 [K02183]
  111155835: calmodulin-2 [K02183]
  111148494: calmodulin-1 isoform X1 [K02183]
  111153268: calmodulin-like protein 4 isoform X1 [K02183]
  111144797: serine/threonine-protein phosphatase 2B catalytic subunit beta isoform isoform X1 [K04348; EC 3.1.3.16]
  111154144: serine/threonine-protein phosphatase 2B catalytic subunit gamma isoform isoform X1 [K04348; EC 3.1.3.16]
  PPP3CA (111154566): serine/threonine-protein phosphatase 2B catalytic subunit alpha isoform isoform X1 [K04348; EC 3.1.3.16]
  111148007: serine/threonine-protein phosphatase 2B regulatory subunit [K06268]
  111146053: serine/threonine-protein phosphatase 2B regulatory subunit [K06268]
  NFATC1 (111154209): nuclear factor of activated T-cells, cytoplasmic 1 [K04446]
  NFATC2 (111141582): nuclear factor of activated T-cells, cytoplasmic 2 [K17332]
  NFATC3 (111152752): nuclear factor of activated T-cells, cytoplasmic 3 [K17333]
  NFATC4 (111160328): nuclear factor of activated T-cells, cytoplasmic 4 [K17334]
  111149115: interleukin-8 [K10030]
  111150791: prostaglandin G/H synthase 2 [K11987; EC 1.14.99.1]
  111148819: growth-regulated protein homolog gamma-like [K05505]
  111149266: LOW QUALITY PROTEIN: growth-regulated alpha protein-like [K05505]
  111155692: calcipressin-1 isoform X1 [K17901]
  111156005: LOW QUALITY PROTEIN: fibroblast growth factor 2 [K18497]
  VEGFA (111147726): vascular endothelial growth factor A [K05448]
  111157534: platelet-derived growth factor subunit B isoform X1 [K17386]
  111144573: angiopoietin-2 isoform X1 [K05466]
  IL6ST (111156948): interleukin 6 signal transducer [K05060]
  111153517: tyrosine-protein kinase JAK2 [K04447; EC 2.7.10.2]
  111151241: signal transducer and activator of transcription 3 [K04692]
  111149921: glycogen synthase kinase-3 beta isoform X1 [K03083; EC 2.7.11.26]
  111159001: catenin beta 1 [K02105]
  111141244: transcription factor 7 [K02620]
  111148131: transcription factor 7-like 1 [K04490]
  111145217: transcription factor 7-like 2 [K04491]
  111154120: lymphoid enhancer-binding factor 1 [K04492]
  111147575: cyclic AMP-responsive element-binding protein 1 [K05870]
  111149458: G1/S-specific cyclin-D1 [K04503]
  111146783: Myc proto-oncogene protein [K04377]

Compounds on the reference map, across all species
Calcium cation; Diacylglycerol; Phosphatidylethanolamine; D-myo-Inositol 1,4,5-trisphosphate; Phosphatidylinositol-3,4,5-trisphosphate

The pathway described above: Kaposi sarcoma-associated herpesvirus infection - Enhydra lutris kenyoni (northern sea otter)
KEGG pathway elk05167
Class: Human Diseases > Infectious disease: viral

Kaposi sarcoma-associated herpesvirus (KSHV), also known as human herpesvirus 8 (HHV-8), is the most recently identified human tumor virus, and is associated with the pathogenesis of Kaposi's sarcoma (KS), primary effusion lymphoma (PEL), and Multicentric Castleman's disease (MCD). Like all other herpesviruses, KSHV displays two modes of life cycle, latency and lytic replication, which are characterized by the patterns of viral gene expression. Genes expressed in latency (LANA, v-cyclin, v-FLIP, Kaposins A, B and C and viral miRNAs) are mainly thought to facilitate the establishment of life long latency in its host and survival against the host innate, and adaptive immune surveillance mechanisms. Among the viral proteins shown to be expressed during lytic replication are potent signaling molecules such as vGPCR, vIL6, vIRFs, vCCLs, K1 and K15, which have been implicated experimentally in the angiogenic and inflammatory phenotype observed in KS lesions. Several of these latent viral and lytic proteins are known to transform host cells, linking KSHV with the development of severe human malignancies.

Related pathways
  MAPK signaling pathway; NF-kappa B signaling pathway; Cell cycle; p53 signaling pathway; Autophagy - animal; Endocytosis; PI3K-Akt signaling pathway; Apoptosis; Wnt signaling pathway; Complement and coagulation cascades; Toll-like receptor signaling pathway; JAK-STAT signaling pathway; Natural killer cell mediated cytotoxicity; TNF signaling pathway
